MapMan bin: Nutrient uptake > nitrogen assimilation > ammonium assimilation > glutamate synthase activities > NADH-dependent glutamate synthase (NADH-GOGAT)
Species: Triticum turgidum
Database: MapMan bin assignment (PLAZA 5.0)
Identifier: 25.1.4.2.2
Parent bin: Nutrient uptake > nitrogen assimilation > ammonium assimilation > glutamate synthase activities

Genes assigned to this bin (2):
- TRITD3Av1G177110
- TRITD3Bv1G157650
